Organism: Helianthus annuus
Source: MapMan bin assignment (PLAZA 5.0)

Genes assigned to this bin (2):
- HanXRQChr17g0564181
- HanXRQChr08g0218541

MapMan bin: Lipid metabolism > lipid degradation > glycerol metabolism > FAD-dependent glycerol-3-phosphate dehydrogenase
Identifier: 5.7.4.4
Parent bin: Lipid metabolism > lipid degradation > glycerol metabolism
